Coenzyme A biosynthesis in Caldovatus sediminis

Class: Cofactor biosynthesis. Proteins placed by automatic annotation (unreviewed entries).

Sub-pathway: CoA from (R)-pantothenate
Step 1 of 5: pantothenate kinase (EC 2.7.1.33). Genes: coaX (GCM10010964_12790, A0A8J2Z9T6)
  (R)-pantothenate + ATP = (R)-4'-phosphopantothenate + ADP + H(+) [RHEA:16373]
Step 3 of 5: phosphopantothenoylcysteine decarboxylase (EC 4.1.1.36); phosphopantothenate--cysteine ligase (CTP) (EC 6.3.2.5). Genes: coaBC (GCM10010964_38540, A0A8J2ZE82)
  N-[(R)-4-phosphopantothenoyl]-L-cysteine + H(+) = (R)-4'-phosphopantetheine + CO2 [RHEA:16793]
  (R)-4'-phosphopantothenate + L-cysteine + CTP = N-[(R)-4-phosphopantothenoyl]-L-cysteine + CMP + diphosphate + H(+) [RHEA:19397]
Step 4 of 5: pantetheine-phosphate adenylyltransferase (EC 2.7.7.3). Genes: coaD (GCM10010964_15890, A0A8J2Z9U7)
  (R)-4'-phosphopantetheine + ATP + H(+) = 3'-dephospho-CoA + diphosphate [RHEA:19801]
Step 5 of 5: dephospho-CoA kinase (EC 2.7.1.24). Genes: coaE (GCM10010964_19830, A0A8J2ZBI2)
  3'-dephospho-CoA + ATP = ADP + CoA + H(+) [RHEA:18245]
